Organism: Delftia acidovorans SPH-1, genome GCF_000018665.1 (Betaproteobacteria); 4 of 4 orthologous groups of one pathway present.

- SerA, Phosphoglycerate dehydrogenase (COG0111; EC 1.1.1.95): DACI_RS01735 (WP_012202286.1, 409 aa), DACI_RS06980 (WP_043780828.1, 333 aa), DACI_RS07110 (WP_012203337.1, 309 aa), DACI_RS17860 (WP_043781876.1, 338 aa), DACI_RS21565 (WP_012206079.1, 310 aa), DACI_RS28500 (WP_012207433.1, 323 aa), DACI_RS29300 (WP_012207593.1, 354 aa), DACI_RS30150 (WP_012207766.1, 306 aa)
- SerC, Phosphoserine aminotransferase (COG1932; EC 2.6.1.52): DACI_RS23785 (WP_012206519.1, 369 aa)
- SerB, Phosphoserine phosphatase (COG0560; EC 3.1.3.3): DACI_RS10945 (WP_012204110.1, 233 aa), DACI_RS14265 (WP_012204694.1, 237 aa)
- GlyA, Glycine/serine hydroxymethyltransferase (COG0112; EC 2.1.2.1): DACI_RS18640 (WP_012205535.1, 424 aa), DACI_RS18665 (WP_043781943.1, 469 aa), DACI_RS25050 (WP_012206754.1, 415 aa)

Pathway or system: Serine biosynthesis.
